Organism: Actinomadura rubrisoli. Proteins placed by automatic annotation (unreviewed entries).

Member: glutamate--cysteine ligase (EC 6.3.2.2). Genes: egtA (E1298_40985, A0A4R5A227)
  L-cysteine + L-glutamate + ATP = gamma-L-glutamyl-L-cysteine + ADP + phosphate + H(+) [RHEA:13285]
Member: L-histidine N(alpha)-methyltransferase (EC 2.1.1.44). Genes: egtD (E1298_40970, A0A4R5A241)
  L-histidine + 3 S-adenosyl-L-methionine = hercynine + 3 S-adenosyl-L-homocysteine + 3 H(+) [RHEA:38471]
Member: gamma-glutamyl hercynylcysteine S-oxide synthase (EC 1.14.99.50). Genes: egtB (E1298_40980, A0A4R5A300)
  gamma-L-glutamyl-L-cysteine + hercynine + O2 = gamma-L-glutamyl-hercynylcysteine S-oxide + H2O [RHEA:42672]
Member: gamma-glutamyl hercynylcysteine S-oxide hydrolase (EC 3.5.1.118). Genes: egtC (E1298_40975, A0A4R5A868)
  gamma-L-glutamyl-hercynylcysteine S-oxide + H2O = S-(hercyn-2-yl)-L-cysteine S-oxide + L-glutamate [RHEA:42684]

Pathway: ergothioneine biosynthesis (amino-acid biosynthesis) in Actinomadura rubrisoli.
